Organism: Aegilops tauschii
Source: MapMan bin assignment (PLAZA 5.0)

Genes assigned to this bin (2):
- AET1Gv20268300
- AET1Gv20166100

MapMan bin: Photosynthesis > photorespiration > glycine decarboxylase complex > dihydrolipoyl dehydrogenase component L-protein
Identifier: 1.3.4.3
Parent bin: Photosynthesis > photorespiration > glycine decarboxylase complex
